# Solute transport > carrier-mediated transport > MFS superfamily > SP family > inositol transporter (INT)

Organism: Capsicum annuum
Source: MapMan bin assignment (PLAZA 5.0)

Genes assigned to this bin (3):
- CAN.G65.184
- CAN.G696.19
- CAN.G484.81

Identifier: 24.2.2.1.3
Parent bin: Solute transport > carrier-mediated transport > MFS superfamily > SP family
